Folate Metabolism in Streptococcus himalayensis HTS2
Subsystem of EMBL GEMs Streptococcus himalayensis HTS2, a genome-scale metabolic model of Streptococcus himalayensis HTS2. It holds 11 reactions and 6 genes.
The model file names no subsystems; reactions are grouped by the subsystem or pathway that their identifiers have in BiGG, VMH, KEGG or MetaCyc, so a group may be only a fragment of its pathway.

1. Formate-tetrahydrofolate ligase, EC 6.3.4.3
   ATP + Formate + 5,6,7,8-Tetrahydrofolate -> 10-Formyltetrahydrofolate + ADP + Phosphate  (cytosol)
   Genes: WP_068988829.1

2. Methenyltetrahydrofolate cyclohydrolase, EC 3.5.4.9
   H2O + 5,10-Methenyltetrahydrofolate <-> 10-Formyltetrahydrofolate + H+  (cytosol)
   Genes: WP_068988829.1 or WP_068992609.1

3. Glycolaldehyde dehydrogenase, EC 1.2.1.21
   Glycolaldehyde + H2O + NAD+ -> Glycolate + 2 H+ + NADH  (cytosol)

4. Methylenetetrahydrofolate dehydrogenase (NADP), EC 1.5.1.5
   5,10-Methylenetetrahydrofolate + NADP+ <-> 5,10-Methenyltetrahydrofolate + NADPH  (cytosol)
   Genes: WP_068988829.1

5. Tetrahydrofolate aminomethyltransferase, EC 2.1.2.10
   H2O + 5,10-Methenyltetrahydrofolate -> 5-Formyltetrahydrofolate + H+  (cytosol)
   Genes: WP_068992564.1

6. 5 formethyltetrahydrofolate cyclo ligase, EC 6.3.3.2
   5-Formyltetrahydrofolate + ATP -> ADP + 5,10-Methenyltetrahydrofolate + Phosphate  (cytosol)
   Genes: WP_068994109.1

7. 5,10-methylenetetrahydrofolate reductase (NADH), EC 1.5.1.20
   2 H+ + 5,10-Methylenetetrahydrofolate + NADH -> 5-Methyltetrahydrofolate + NAD+  (cytosol)
   Genes: WP_068990834.1

8. 5,10-methylenetetrahydrofolate reductase (NADH), EC 1.5.1.20
   H+ + 5,10-Methylenetetrahydrofolate + NADH -> 5-Methyltetrahydrofolate + NAD+  (cytosol)
   Genes: WP_068990834.1

9. 5 10 methylenetetrahydrofolatereductase  NADPH, EC 1.5.1.20
   2 H+ + 5,10-Methylenetetrahydrofolate + NADPH -> 5-Methyltetrahydrofolate + NADP+  (cytosol)
   Genes: WP_068990834.1

10. Dihydrofolate reductase
   7,8-Dihydrofolate + NADP+ <-> NADPH + Folate  (cytosol)
   Genes: WP_068992394.1

11. Folate reductase, EC 1.5.1.3
   NADPH + Folate -> 7,8-Dihydrofolate + NADP+  (cytosol)